Lipoteichoic acid biosynthesis in Granulicatella elegans ATCC 700633

Class: Cell wall biogenesis. Proteins placed by automatic annotation (unreviewed entries).

Other members. Genes: HMPREF0446_01063 (D0BM60), dltC (HMPREF0446_01064, D0BM61), dltC (HMPREF0446_01615, D0BNT0)
